EMBL GEMs Salinicoccus halodurans H3B36: Citric Acid Cycle
Organism: Salinicoccus halodurans H3B36
12 reactions and 14 genes.
The model file names no subsystems; reactions are grouped by the subsystem or pathway that their identifiers have in BiGG, VMH, KEGG or MetaCyc, so a group may be only a fragment of its pathway.

- Coenzyme A + S Succinyldihydrolipoamide => Succinyl-CoA + Dihydrolipoamide in the cytosol. Oxoglutarate dehydrogenase (dihydrolipoamide S-succinyltransferase) (EC 2.3.1.61), encoded by WP_046790310.1.
- ATP + Coenzyme A + Succinate <=> ADP + Phosphate + Succinyl-CoA in the cytosol. Succinyl-CoA synthetase (ADP-forming) (EC 6.2.1.5), encoded by WP_046789960.1 and WP_046789961.1.
- Fumarate + H2O <=> L-Malate in the cytosol. Fumarase (EC 4.2.1.2), encoded by WP_046790630.1.
- L-Malate + Nicotinamide adenine dinucleotide <=> H+ + Nicotinamide adenine dinucleotide - reduced + Oxaloacetate in the cytosol. Malate dehydrogenase (EC 1.1.1.37), encoded by WP_046790418.1.
- Acetyl-CoA + H2O + Oxaloacetate => Citrate + Coenzyme A + H+ in the cytosol. Citrate synthase (EC 2.3.3.3), encoded by WP_046790420.1.
- Citrate <=> Isocitrate in the cytosol. Aconitase (EC 4.2.1.3), encoded by WP_046790349.1.
- Cis-Aconitate + H2O <=> Isocitrate in the cytosol. Aconitase (half-reaction B, Isocitrate hydro-lyase) (EC 4.2.1.3), encoded by WP_046789695.1.
- Isocitrate + Nicotinamide adenine dinucleotide phosphate <=> 2-Oxoglutarate + CO2 + Nicotinamide adenine dinucleotide phosphate - reduced in the cytosol. Isocitrate dehydrogenase (NADP) (EC 1.1.1.42), encoded by WP_046790419.1.
- Citrate <=> Cis-Aconitate + H2O in the cytosol. Aconitase (half-reaction A, Citrate hydro-lyase) (EC 4.2.1.3), encoded by WP_046789695.1.
- L-Malate + Ubiquinone-8 => Oxaloacetate + Ubiquinol-8 in the cytosol. Malate dehydrogenase (ubiquinone 8 as acceptor), encoded by WP_046789094.1.
- L-Malate + Menaquinone 8 => Menaquinol 8 + Oxaloacetate in the cytosol. Malate dehydrogenase (menaquinone 8 as acceptor), encoded by WP_046791073.1.
- Flavin adenine dinucleotide reduced + Fumarate => Flavin adenine dinucleotide oxidized + Succinate in the cytosol. Succinate dehydrogenase (EC 1.3.5.1), encoded by WP_046790393.1 and WP_046790394.1 and WP_046790395.1.